A KEGG organism pathway
Organism: Ictidomys tridecemlineatus (thirteen-lined ground squirrel) (Eukaryotes > Animals > Mammals > Rodents) (part 2 of 2)
Genes are placed on KEGG's reference pathway by orthology. The organism may not use every step.

## Genes
  Mapk9 (101978549): mitogen-activated protein kinase 9 isoform X2 [K04440; EC 2.7.11.24]
  Rps6ka5 (101967363): ribosomal protein S6 kinase alpha-5 isoform X1 [K04445; EC 2.7.11.1]
  Jak2 (101977091): tyrosine-protein kinase JAK2 [K04447; EC 2.7.10.2]
  Jun (101954731): transcription factor AP-1 [K04448]
  Tp53 (101957738): cellular tumor antigen p53 [K04451]
  101954385: Max protein [K04453]
  Max (101977815): protein max isoform X4 [K04453]
  Akt2 (101955522): RAC-beta serine/threonine-protein kinase [K04456; EC 2.7.11.1]
  Akt1 (101969987): RAC-alpha serine/threonine-protein kinase isoform X1 [K04456; EC 2.7.11.1]
  Akt3 (101972098): RAC-gamma serine/threonine-protein kinase isoform X1 [K04456; EC 2.7.11.1]
  Mecom (101966737): histone-lysine N-methyltransferase MECOM isoform X4 [K04462; EC 2.1.1.367]
  Chuk (101955124): inhibitor of nuclear factor kappa-B kinase subunit alpha [K04467; EC 2.7.11.10]
  Nfkb2 (101974580): nuclear factor NF-kappa-B p100 subunit isoform X3 [K04469]
  Rad51 (101978434): DNA repair protein RAD51 [K04482]
  Tcf7l1 (101973298): transcription factor 7-like 1 [K04490]
  Tcf7l2 (101965611): transcription factor 7-like 2 isoform X18 [K04491]
  Lef1 (101971761): lymphoid enhancer-binding factor 1 isoform X2 [K04492]
  Ctbp2 (101963298): C-terminal-binding protein 2 isoform X1 [K04496; EC 1.1.1.428]
  Ctbp1 (101976402): C-terminal-binding protein 1 isoform X1 [K04496; EC 1.1.1.428]
  Ep300 (101956838): histone acetyltransferase p300 isoform X1 [K04498; EC 2.3.1.48]
  Crebbp (101957668): E1A/CREB-binding protein [K04498; EC 2.3.1.48]
  Smad2 (101968120): mothers against decapentaplegic homolog 2 isoform X1 [K04500]
  Smad4 (101962278): mothers against decapentaplegic homolog 4 isoform X1 [K04501]
  Ccnd1 (120889971): G1/S-specific cyclin-D1 [K04503]
  Ppard (101967719): peroxisome proliferator-activated receptor delta isoform X1 [K04504]
  101959358: Ras homolog gene family, member A [K04513]
  Rhoa (101966426): transforming protein RhoA [K04513]
  101971159: Ras homolog gene family, member A [K04513]
  Rock1 (101960012): rho-associated protein kinase 1 isoform X1 [K04514; EC 2.7.11.39]
  Camk2b (101958827): calcium/calmodulin-dependent protein kinase type II subunit beta isoform X1 [K04515; EC 2.7.11.17]
  Camk2a (101963322): calcium/calmodulin-dependent protein kinase type II subunit alpha isoform X1 [K04515; EC 2.7.11.17]
  Camk2g (101968534): calcium/calmodulin-dependent protein kinase type II subunit gamma isoform X6 [K04515; EC 2.7.11.17]
  Camk2d (101974296): calcium/calmodulin-dependent protein kinase type II subunit delta isoform X9 [K04515; EC 2.7.11.17]
  Gnb1 (101972729): guanine nucleotide-binding protein G(I)/G(S)/G(T) subunit beta-1 [K04536]
  Gnb2 (101978298): guanine nucleotide-binding protein G(I)/G(S)/G(T) subunit beta-2 [K04537]
  Gnb4 (101975134): guanine nucleotide-binding protein subunit beta-4 isoform X1 [K04538]
  Gnb5 (101963760): guanine nucleotide-binding protein subunit beta-5 [K04539]
  Gng3 (101962777): guanine nucleotide-binding protein G(I)/G(S)/G(O) subunit gamma-3 [K04540]
  Gng4 (101963674): guanine nucleotide-binding protein G(I)/G(S)/G(O) subunit gamma-4 [K04541]
  Gng5 (101965569): guanine nucleotide-binding protein G(I)/G(S)/G(O) subunit gamma-5 [K04542]
  Gng7 (101962695): guanine nucleotide-binding protein G(I)/G(S)/G(O) subunit gamma-7 [K04543]
  Gng8 (106145241): guanine nucleotide-binding protein G(I)/G(S)/G(O) subunit gamma-8 isoform X2 [K04544]
  101954847: guanine nucleotide-binding protein G(I)/G(S)/G(O) subunit gamma-10 [K04545]
  101964645: guanine nucleotide-binding protein G(I)/G(S)/G(O) subunit gamma-10 [K04545]
  Gng11 (101966092): guanine nucleotide-binding protein G(I)/G(S)/G(O) subunit gamma-11 [K04546]
  Gng13 (101970818): guanine nucleotide-binding protein G(I)/G(S)/G(O) subunit gamma-13 [K04547]
  Gngt1 (101966388): guanine nucleotide-binding protein G(T) subunit gamma-T1 isoform X1 [K04548]
  Gngt2 (101969446): guanine nucleotide-binding protein G(I)/G(S)/G(O) subunit gamma-T2 [K04549]
  Bcl2l1 (101955352): bcl-2-like protein 1 [K04570]
  101970798: Bcl-2-like 1 (apoptosis regulator Bcl-X) [K04570]
  101973874: Bcl-2-like 1 (apoptosis regulator Bcl-X) [K04570]
  Gnai3 (101957854): guanine nucleotide-binding protein G(i) subunit alpha-3 isoform X1 [K04630]
  Gnai1 (101959882): guanine nucleotide-binding protein G(i) subunit alpha-1 [K04630]
  Gnai2 (101974200): guanine nucleotide-binding protein G(i) subunit alpha-2 isoform X1 [K04630]
  101967288: guanine nucleotide-binding protein G(s) subunit alpha [K04632]
  101971027: guanine nucleotide-binding protein G(s) subunit alpha [K04632]
  101971998: guanine nucleotide-binding protein G(q) subunit alpha [K04634]
  Gna11 (101964680): guanine nucleotide-binding protein subunit alpha-11 [K04635]
  Gna13 (101958679): guanine nucleotide-binding protein subunit alpha-13 [K04639]
  Bmp4 (101967332): bone morphogenetic protein 4 isoform X1 [K04662]
  Tgfbr1 (101970645): TGF-beta receptor type-1 isoform X2 [K04674; EC 2.7.11.30]
  Sp1 (101955487): transcription factor Sp1 [K04684]
  Cdkn2b (101972609): cyclin-dependent kinase 4 inhibitor B [K04685]
  Ifng (101969024): interferon gamma [K04687]
  Rps6kb1 (101957220): ribosomal protein S6 kinase beta-1 isoform X1 [K04688; EC 2.7.11.1]
  Rps6kb2 (101970848): ribosomal protein S6 kinase beta-2 isoform X2 [K04688; EC 2.7.11.1]
  Stat3 (101966508): signal transducer and activator of transcription 3 [K04692]
  Pim1 (101959292): serine/threonine-protein kinase pim-1 [K04702; EC 2.7.11.1]
  Cbl (101969592): E3 ubiquitin-protein ligase CBL isoform X1 [K04707; EC 2.3.2.27]
  Xiap (101974254): E3 ubiquitin-protein ligase XIAP [K04725; EC 2.3.2.27]
  Bid (101957874): BH3 interacting domain death agonist [K04726]
  Nfkbia (101966799): NF-kappa-B inhibitor alpha [K04734]
  Rela (101955316): transcription factor p65 [K04735]
  Il3 (101960709): interleukin-3 [K04736]
  Il3ra (120890343): interleukin-3 receptor subunit alpha [K04737]
  Il6r (101959639): interleukin-6 receptor subunit alpha [K05055]
  Il6st (101957786): interleukin-6 receptor subunit beta isoform X1 [K05060]
  Csf3r (101966565): granulocyte colony-stimulating factor receptor [K05061]
  Il12rb1 (101967309): interleukin-12 receptor subunit beta-1 [K05063]
  Il12rb2 (101977305): interleukin-12 receptor subunit beta-2 isoform X2 [K05064]
  Il23r (101977936): interleukin-23 receptor [K05065]
  Csf2ra (101965277): granulocyte-macrophage colony-stimulating factor receptor alpha [K05066]
  Il5ra (101961070): interleukin-5 receptor subunit alpha [K05067]
  Il2ra (101977249): interleukin-2 receptor subunit alpha [K05068]
  Il2rb (101974742): interleukin-2 receptor subunit beta [K05069]
  Il2rg (101961679): LOW QUALITY PROTEIN: cytokine receptor common subunit gamma [K05070]
  Il4r (101959615): interleukin-4 receptor subunit alpha [K05071]
  Il7r (101963135): interleukin-7 receptor subunit alpha [K05072]
  Il15ra (101977522): interleukin-15 receptor subunit alpha [K05074]
  Il13ra1 (101962451): interleukin-13 receptor subunit alpha-1 [K05076]
  Epor (101973855): erythropoietin receptor isoform X2 [K05079]
  Erbb2 (101966876): receptor tyrosine-protein kinase erbB-2 isoform X2 [K05083; EC 2.7.10.1]
  Igf1r (101960744): insulin-like growth factor 1 receptor isoform X1 [K05087; EC 2.7.10.1]
  Pdgfrb (101964547): platelet-derived growth factor receptor beta isoform X2 [K05089; EC 2.7.10.1]
  Csf1r (101964841): macrophage colony-stimulating factor 1 receptor isoform X2 [K05090; EC 2.7.10.1]
  Kit (101957209): mast/stem cell growth factor receptor Kit isoform X4 [K05091; EC 2.7.10.1]
  Flt3 (101960429): receptor-type tyrosine-protein kinase FLT3 isoform X1 [K05092; EC 2.7.10.1]
  Fgfr2 (101957687): fibroblast growth factor receptor 2 [K05093; EC 2.7.10.1]
  Fgfr3 (101972732): fibroblast growth factor receptor 3 isoform X8 [K05094; EC 2.7.10.1]
  Fgfr4 (101963929): fibroblast growth factor receptor 4 isoform X1 [K05095; EC 2.7.10.1]
  Flt4 (101976957): vascular endothelial growth factor receptor 3 [K05097; EC 2.7.10.1]
  Met (101973838): hepatocyte growth factor receptor [K05099; EC 2.7.10.1]
  Alk (101959416): ALK tyrosine kinase receptor isoform X1 [K05119; EC 2.7.10.1]
  Ret (101965571): proto-oncogene tyrosine-protein kinase receptor Ret [K05126; EC 2.7.10.1]
  Ifnar1 (101959612): interferon alpha/beta receptor 1 [K05130]
  Ifnar2 (101961621): interferon alpha/beta receptor 2 [K05131]
  Ifngr1 (101969122): interferon gamma receptor 1 [K05132]
  Ifngr2 (101959330): interferon gamma receptor 2 [K05133]
  Il6 (101955981): LOW QUALITY PROTEIN: interleukin-6 [K05405]
  Il12a (101968822): interleukin-12 subunit alpha [K05406]
  101969049: interferon alpha [K05414]
  101969327: interferon alpha [K05414]
  101970097: interferon alpha [K05414]
  101970392: interferon alpha [K05414]
  101970683: interferon alpha [K05414]
  101971255: interferon alpha [K05414]
  101971535: interferon alpha [K05414]
  101974316: interferon alpha [K05414]
  101976283: interferon alpha [K05414]
  Il12b (101973239): interleukin-12 subunit beta isoform X2 [K05425]
  Il23a (101960996): interleukin-23 subunit alpha [K05426]
  Il5 (101974589): interleukin-5 [K05428]
  Il2 (101967608): interleukin-2 [K05429]
  Il7 (101968385): interleukin-7 [K05431]
  Il15 (101963620): interleukin-15 [K05433]
  Il13 (101960414): interleukin-13 [K05435]
  Epo (101954454): erythropoietin [K05437]
  Vegfa (101977233): vascular endothelial growth factor A isoform X1 [K05448]
  Vegfc (101955384): vascular endothelial growth factor C [K05449]
  Vegfd (101961937): vascular endothelial growth factor D [K05449]
  Flt3lg (101960134): fms-related tyrosine kinase 3 ligand isoform X3 [K05454]
  Igf1 (101968890): insulin-like growth factor I isoform X2 [K05459]
  Hgf (101977507): hepatocyte growth factor isoform X1 [K05460]
  Kitlg (101972668): kit ligand isoform X1 [K05461]
  Lamc1 (101968002): laminin subunit gamma-1 [K05635]
  Lamb1 (101975277): laminin subunit beta-1 [K05636]
  Lama1 (101964329): laminin subunit alpha-1 [K05637]
  Lama2 (101972502): laminin subunit alpha-2 isoform X1 [K05637]
  Nfe2l2 (101965142): nuclear factor erythroid 2-related factor 2 [K05638]
  Cdh1 (101968091): cadherin-1 [K05689]
  Ctnna2 (101957440): catenin alpha-2 [K05691]
  Ctnna1 (101966427): catenin alpha-1 isoform X1 [K05691]
  Ctnna3 (101975977): catenin alpha-3 [K05691]
  Fn1 (101962971): fibronectin isoform X1 [K05717]
  Itgb1 (101967780): integrin beta-1 isoform X1 [K05719]
  Ptk2 (101973091): focal adhesion kinase 1 isoform X1 [K05725; EC 2.7.10.2]
  Plcb1 (101954421): 1-phosphatidylinositol 4,5-bisphosphate phosphodiesterase beta-1 isoform X1 [K05858; EC 3.1.4.11]
  Plcb2 (101958232): 1-phosphatidylinositol 4,5-bisphosphate phosphodiesterase beta-2 isoform X1 [K05858; EC 3.1.4.11]
  Plcb3 (101961077): 1-phosphatidylinositol 4,5-bisphosphate phosphodiesterase beta-3 isoform X1 [K05858; EC 3.1.4.11]
  Plcb4 (101978560): 1-phosphatidylinositol 4,5-bisphosphate phosphodiesterase beta-4 [K05858; EC 3.1.4.11]
  Plcg2 (101973111): 1-phosphatidylinositol 4,5-bisphosphate phosphodiesterase gamma-2 [K05859; EC 3.1.4.11]
  Dll4 (101963850): delta [K06051]
  Dll1 (101974367): delta [K06051]
  Dll3 (101976285): delta [K06051]
  Jag1 (101976700): jagged-1 [K06052]
  Hes1 (101960521): hairy and enhancer of split 1 [K06054]
  Hes5 (101961102): hairy and enhancer of split 5 [K06055]
  Hdac1 (101963954): histone deacetylase 1 [K06067; EC 3.5.1.98]
  Hdac2 (101966841): histone deacetylase 2 [K06067; EC 3.5.1.98]
  Ptch1 (101970388): patched 1 [K06225]
  Smo (101965259): smoothened [K06226]
  Sufu (101971929): suppressor of fused [K06229]
  Gli3 (101977238): zinc finger protein GLI3 [K06230]
  Hhip (101978498): hedgehog interacting protein [K06231]
  Col4a3 (101954537): collagen alpha-3(IV) chain isoform X1 [K06237]
  Col4a4 (101954822): collagen alpha-4(IV) chain [K06237]
  Col4a1 (101956019): collagen alpha-1(IV) chain [K06237]
  Col4a6 (101960280): collagen alpha-6(IV) chain isoform X1 [K06237]
  Col4a2 (101965194): collagen alpha-2(IV) chain isoform X1 [K06237]
  Col4a5 (101978576): collagen alpha-5(IV) chain [K06237]
  Lama5 (101960481): laminin subunit alpha-5 [K06240]
  Lama3 (101971816): laminin, alpha 3/5 [K06240]
  Lama4 (101966263): laminin subunit alpha-4 isoform X2 [K06241]
  Lamb2 (101962761): laminin subunit beta-2 isoform X1 [K06243]
  Lamb3 (101971819): laminin subunit beta-3 [K06244]
  Lamb4 (101978449): laminin subunit beta-4 [K06245]
  Lamc2 (101967724): laminin subunit gamma-2 [K06246]
  Lamc3 (101965997): laminin subunit gamma-3 [K06247]
  Itga2b (101976168): integrin alpha-IIb isoform X2 [K06476]
  Itga2 (101965688): integrin alpha-2 [K06481]
  Itga3 (101962835): integrin alpha-3 isoform X1 [K06482]
  Itga6 (101954727): integrin alpha-6 isoform X1 [K06485]
  Itgav (101961238): integrin alpha-V isoform X1 [K06487]
  Rb1 (101976066): retinoblastoma-associated protein isoform X3 [K06618]
  Abl1 (101956926): tyrosine-protein kinase ABL1 [K06619; EC 2.7.10.2]
  E2f3 (101975128): transcription factor E2F3 isoform X1 [K06620]
  101977127: cyclin-dependent kinase inhibitor 2A [K06621]
  Cdkn1b (101957648): cyclin-dependent kinase inhibitor 1B [K06624]
  Cdkn1a (101961877): cyclin-dependent kinase inhibitor 1 isoform X1 [K06625]
  Ccne1 (101958117): G1/S-specific cyclin-E1 isoform X2 [K06626]
  Ccne2 (101963242): G1/S-specific cyclin-E2 isoform X1 [K06626]
  Ccna2 (101967037): cyclin-A2 [K06627]
  Ccna1 (101972246): cyclin-A1 [K06627]
  Mdm2 (101957629): E3 ubiquitin-protein ligase Mdm2 isoform X1 [K06643; EC 2.3.2.27]
  101971676: E3 ubiquitin-protein ligase Mdm2 [K06643; EC 2.3.2.27]
  Dcc (101961332): deleted in colorectal carcinoma [K06765]
  Foxo1 (101967490): forkhead box protein O1 [K07201]
  Mtor (101978245): serine/threonine-protein kinase mTOR [K07203; EC 2.7.11.1]
  Ikbkb (101957398): inhibitor of nuclear factor kappa-B kinase subunit beta isoform X1 [K07209; EC 2.7.11.10]
  Ikbkg (101955264): NF-kappa-B essential modulator isoform X5 [K07210]
  Slc2a1 (101975929): solute carrier family 2, facilitated glucose transporter member 1 isoform X1 [K07299]
  Arhgef12 (101974289): Rho guanine nucleotide exchange factor 12 [K07532]
  Gnb3 (101956319): guanine nucleotide-binding protein G(I)/G(S)/G(T) subunit beta-3 [K07825]
  Gng2 (101968522): guanine nucleotide-binding protein G(I)/G(S)/G(O) subunit gamma-2 [K07826]
  Kras (101964114): GTPase KRas isoform X1 [K07827]
  Nras (101975906): GTPase NRas [K07828]
  Rala (101975833): ras-related protein Ral-A isoform X1 [K07834]
  Ralb (101976578): ras-related protein Ral-B [K07835]
  Rac2 (101973902): ras-related C3 botulinum toxin substrate 2 [K07860]
  Rac3 (101960404): ras-related C3 botulinum toxin substrate 3 [K07861]
  Rassf5 (101977192): ras association domain-containing protein 5 isoform X2 [K08015]
  Adcy1 (101964920): adenylate cyclase type 1 [K08041; EC 4.6.1.1]
  Adcy2 (101968846): adenylate cyclase type 2 isoform X1 [K08042; EC 4.6.1.1]
  Adcy3 (101960649): adenylate cyclase type 3 [K08043; EC 4.6.1.1]
  Adcy4 (101960436): adenylate cyclase type 4 isoform X1 [K08044; EC 4.6.1.1]
  Adcy5 (101977788): adenylate cyclase type 5 isoform X1 [K08045; EC 4.6.1.1]
  Adcy6 (101966810): adenylate cyclase type 6 isoform X1 [K08046; EC 4.6.1.1]
  Adcy7 (101966082): adenylate cyclase type 7 isoform X1 [K08047; EC 4.6.1.1]
  Adcy8 (101954767): adenylate cyclase type 8 isoform X1 [K08048; EC 4.6.1.1]
  Adcy9 (101974517): adenylate cyclase type 9 [K08049; EC 4.6.1.1]
  Hif1a (101971304): hypoxia-inducible factor 1 alpha [K08268]
  Runx1 (101955375): runt-related transcription factor 1 [K08367]
  Lpar5 (101972525): lysophosphatidic acid receptor 5 [K08390]
  Rxra (101967128): retinoic acid receptor RXR-alpha isoform X1 [K08524]
  Rxrb (101957579): retinoic acid receptor RXR-beta isoform X1 [K08525]
  Rxrg (101957499): retinoic acid receptor RXR-gamma isoform X2 [K08526]
  Rara (101974461): retinoic acid receptor alpha [K08527]
  Rarb (101973763): retinoic acid receptor beta isoform X2 [K08528]
  Pparg (101976929): peroxisome proliferator-activated receptor gamma isoform X1 [K08530]
  Esr1 (101976136): estrogen receptor alpha [K08550]
  Esr2 (101974366): estrogen receptor beta [K08551]
  Ar (101970574): androgen receptor [K08557]
  Ralgds (101964927): ral guanine nucleotide dissociation stimulator [K08732]
  Appl1 (101963361): DCC-interacting protein 13-alpha isoform X2 [K08733]
  Mlh1 (101968478): DNA mismatch repair protein MLH1 [K08734]
  Msh2 (101971906): DNA mismatch repair protein MSH2 [K08735]
  Msh3 (101962334): DNA mismatch repair protein MSH3 [K08736]
  Msh6 (101969956): DNA mismatch repair protein MSH6 [K08737]
  101955750: cytochrome c [K08738]
  101956388: cytochrome c [K08738]
  101957481: cytochrome c [K08738]
  101972402: cytochrome c [K08738]
  101973277: cytochrome c [K08738]
  101974249: cytochrome c [K08738]
  101976326: cytochrome c [K08738]
  101978532: cytochrome c [K08738]
  106144614: cytochrome c [K08738]
  Ralbp1 (101964593): ralA-binding protein 1 [K08773]
  Tgfa (101969278): protransforming growth factor alpha isoform X2 [K08774]
  Brca2 (101964609): breast cancer 2 susceptibility protein [K08775]
  Dapk2 (101959373): (RefSeq) death-associated protein kinase 2 isoform X5 [K08803; EC 2.7.11.1]
  Dapk3 (101970844): (RefSeq) death-associated protein kinase 3 [K08803; EC 2.7.11.1]
  Dapk1 (101972244): (RefSeq) death-associated protein kinase 1 isoform X1 [K08803; EC 2.7.11.1]
  Pim2 (101969725): (RefSeq) serine/threonine-protein kinase pim-2 [K08806; EC 2.7.11.1]
  Araf (101960571): serine/threonine-protein kinase A-Raf isoform X2 [K08845; EC 2.7.11.1]
  Bcr (101967504): (RefSeq) breakpoint cluster region protein [K08878; EC 2.7.11.1]
  Hey1 (101964079): hairy and enhancer of split related with YRPW motif [K09091]
  Heyl (101968284): hairy and enhancer of split related with YRPW motif [K09091]
  Hey2 (101976281): hairy and enhancer of split related with YRPW motif [K09091]
  Epas1 (101976157): hypoxia-inducible factor 2 alpha [K09095]
  Arnt (101968151): aryl hydrocarbon receptor nuclear translocator [K09097]
  Ncoa1 (101961512): nuclear receptor coactivator 1 [K09101; EC 2.3.1.48]
  Ccdc6 (101965952): coiled-coil domain-containing protein 6 [K09288]
  Ncoa4 (101958356): nuclear receptor coactivator 4 [K09289]
  Tpr (101960346): nucleoprotein TPR [K09291]
  Tfg (101972413): protein TFG [K09292]
  Pax8 (101960741): paired box protein 8 [K09293]
  Nkx3-1 (101960786): homeobox protein Nkx-3.1 [K09348]
  E2f2 (101978637): transcription factor E2F2 [K09389]
  Spi1 (101975331): transcription factor PU.1 [K09438]
  Mitf (101955996): microphthalmia-associated transcription factor [K09455]
  Hsp90b1 (101967745): endoplasmin [K09487]
  Egln1 (101960257): hypoxia-inducible factor prolyl hydroxylase [K09592; EC 1.14.11.29]
  Egln3 (101963031): hypoxia-inducible factor prolyl hydroxylase [K09592; EC 1.14.11.29]
  Egln2 (101966258): hypoxia-inducible factor prolyl hydroxylase [K09592; EC 1.14.11.29]
  Agt (101970024): angiotensinogen [K09821]
  Traf4 (101965934): TNF receptor-associated factor 4 isoform X1 [K09848]
  Traf5 (101967109): TNF receptor-associated factor 5 [K09849]
  Rassf1 (101976632): ras association domain-containing protein 1 isoform X2 [K09850]
  Cxcl8 (101964975): interleukin 8 [K10030]
  120892254: interleukin 8 [K10030]
  Cxcl12 (101968658): stromal cell-derived factor 1 isoform X1 [K10031]
  Runx1t1 (101957912): CBFA2/RNUX1 translocation partner 1 [K10053]
  Pml (101965085): protein PML isoform X1 [K10054; EC 2.3.2.-]
  Zbtb16 (101957267): zinc finger and BTB domain-containing protein 16 [K10055]
  Jup (101960169): junction plakoglobin [K10056]
  Pmaip1 (101970631): phorbol-12-myristate-13-acetate-induced protein 1 [K10131]
  Ddb2 (101976741): DNA damage-binding protein 2 isoform X2 [K10140]
  Ccnd2 (101967025): G1/S-specific cyclin-D2 [K10151]
  Ccnd3 (101970300): G1/S-specific cyclin-D3 isoform X1 [K10152]
  Keap1 (101964420): kelch-like ECH-associated protein 1 [K10456]
  Zbtb17 (101964905): zinc finger and BTB domain-containing protein 17 isoform X1 [K10500]
  Ptch2 (101966079): patched 2 [K11101]
  Tert (101960158): telomerase reverse transcriptase [K11126; EC 2.7.7.49]
  Jak1 (101967614): tyrosine-protein kinase JAK1 isoform X1 [K11217; EC 2.7.10.2]
  Jak3 (101968159): tyrosine-protein kinase JAK3 [K11218; EC 2.7.10.2]
  Stat1 (101977737): signal transducer and activator of transcription 1-alpha/beta [K11220]
  Stat2 (101958226): signal transducer and activator of transcription 2 [K11221]
  Stat4 (101977093): signal transducer and activator of transcription 4 isoform X1 [K11222]
  Stat5a (101954799): signal transducer and activator of transcription 5A [K11223]
  101954516: signal transducer and activator of transcription 5B [K11224]
  Stat6 (101967693): signal transducer and activator of transcription 6 [K11225]
  Ncoa3 (101966708): nuclear receptor coactivator 3 [K11256; EC 2.3.1.48]
  Ptgs2 (101959207): prostaglandin G/H synthase 2 [K11987; EC 1.14.99.1]
  101968980: prostaglandin-endoperoxide synthase 2 [K11987; EC 1.14.99.1]
  Shh (101978016): sonic hedgehog [K11988]
  Arhgef1 (101958437): Rho guanine nucleotide exchange factor 1 [K12330]
  Arhgef11 (101962411): Rho guanine nucleotide exchange factor 11 [K12331]
  Rasgrp2 (101958796): RAS guanyl-releasing protein 2 [K12361]
  Rasgrp3 (101976716): ras guanyl-releasing protein 3 isoform X1 [K12362]
  Rasgrp4 (101954707): RAS guanyl-releasing protein 4 isoform X1 [K12363]
  Nos2 (101971227): nitric oxide synthase, inducible [K13241; EC 1.14.13.39]
  Tgfb1 (101969993): transforming growth factor beta-1 proprotein [K13375]
  Tgfb2 (101967599): transforming growth factor beta-2 proprotein isoform X2 [K13376]
  Tgfb3 (101961791): transforming growth factor beta-3 proprotein [K13377]
  Igf2 (101966501): insulin-like growth factor II isoform X2 [K13769]
  Bak1 (101975830): bcl-2 homologous antagonist/killer isoform X2 [K14021]
  Eml4 (101958573): echinoderm microtubule-associated protein-like 4 isoform X4 [K15420]
  Arnt2 (101967538): aryl hydrocarbon receptor nuclear translocator 2 [K15589]
  Birc2 (101958300): baculoviral IAP repeat-containing protein 2 isoform X1 [K16060]
  Birc3 (101958963): baculoviral IAP repeat-containing protein 3 isoform X1 [K16060]
  Birc7 (101964282): baculoviral IAP repeat-containing protein 7 [K16061]
  Bcl2l11 (101957870): bcl-2-like protein 11 isoform X4 [K16341]
  Edn1 (101977284): endothelin-1 [K16366]
  Gli1 (101970391): zinc finger protein GLI1 [K16797]
  Gli2 (101975811): zinc finger protein GLI2 [K16798]
  Vegfb (101960211): vascular endothelial growth factor B [K16858]
  Pgf (101961610): placenta growth factor isoform X1 [K16859]
  Pdgfb (101963400): platelet-derived growth factor subunit B [K17386]
  Rock2 (101972773): rho-associated protein kinase 2 isoform X2 [K17388; EC 2.7.11.39]
  E2f1 (101961922): transcription factor E2F1 [K17454]
  Fgf1 (101956072): fibroblast growth factor 1 isoform X1 [K18496]
  Kif7 (101971179): kinesin family member 7 [K18806]
  Plekhg5 (101962786): pleckstrin homology domain-containing family G member 5 [K19464]
  Prkcb (101954994): protein kinase C beta type [K19662; EC 2.7.11.13]
  Prkcg (101964638): protein kinase C gamma type [K19663; EC 2.7.11.13]
  Notch3 (101976748): Notch 3 [K20995]
  Notch4 (101970791): Notch 4 [K20996]
  Bmp2 (101955462): bone morphogenetic protein 2 [K21283]
  Jag2 (101960705): jagged-2 [K21635]
  Txnrd2 (101962030): thioredoxin reductase (NADPH) [K22182; EC 1.8.1.9]
  Txnrd1 (101965708): thioredoxin reductase (NADPH) [K22182; EC 1.8.1.9]
  Txnrd3 (101967924): thioredoxin reductase (NADPH) [K22182; EC 1.8.1.9]
  Fgf23 (101967598): fibroblast growth factor 23 [K22428]
  Fgf21 (101975438): fibroblast growth factor 21 [K22429]
  Fgf19 (101969501): fibroblast growth factor 19 [K22603]
  Smad3 (101973097): mothers against decapentaplegic homolog 3 isoform X1 [K23605]
  Gstp1 (101967788): glutathione S-transferase P [K23790; EC 2.5.1.18]

The pathway described above: Pathways in cancer - Ictidomys tridecemlineatus (thirteen-lined ground squirrel)
KEGG pathway iti05200
